MapMan bin: Amino acid metabolism > biosynthesis > aspartate family
Species: Digitaria exilis
Database: MapMan bin assignment (PLAZA 5.0)
Identifier: 4.1.2
Parent bin: Amino acid metabolism > biosynthesis
Child terms with annotated genes: Amino acid metabolism > biosynthesis > aspartate family > asparagine (18); Amino acid metabolism > biosynthesis > aspartate family > aspartate-derived amino acids (103)

Amino acid metabolism > biosynthesis > aspartate family > asparagine (18):
- Dexi2A01G0034490
- Dexi2B01G0033180
- Dexi4A01G0007370
- Dexi4A01G0010860
- Dexi4B01G0007700
- Dexi4B01G0011150
- Dexi6A01G0017570
- Dexi6B01G0016270
- Dexi7A01G0021130
- Dexi7B01G0021850
- Dexi9A01G0016820
- Dexi9A01G0038730
- Dexi9A01G0045520
- Dexi9B01G0011420
- Dexi9B01G0037680
- Dexi9B01G0044830
- DexiUA01G0000270
- DexiUA01G0024130

Amino acid metabolism > biosynthesis > aspartate family > aspartate-derived amino acids (103):
Dexi1A01G0013350 Dexi1A01G0014940 Dexi1A01G0020010 Dexi1A01G0032350 Dexi1B01G0018730 Dexi1B01G0031520 Dexi2A01G0004800 Dexi2A01G0010190 Dexi2A01G0014240 Dexi2B01G0009540 Dexi2B01G0013220 Dexi2B01G0026810 Dexi3A01G0007960 Dexi3A01G0015900 Dexi3A01G0022230 Dexi3A01G0032760 Dexi3A01G0034210 Dexi3A01G0034830 Dexi3B01G0007930 Dexi3B01G0016220 Dexi3B01G0022940 Dexi3B01G0034270 Dexi3B01G0035930 Dexi3B01G0036600 Dexi4A01G0000670
Dexi4A01G0017690 Dexi4B01G0000770 Dexi4B01G0017340 Dexi4B01G0019180 Dexi5A01G0004280 Dexi5A01G0010520 Dexi5A01G0021980 Dexi5A01G0028590 Dexi5A01G0037480 Dexi5B01G0004340 Dexi5B01G0010800 Dexi5B01G0022080 Dexi5B01G0028820 Dexi5B01G0028830 Dexi5B01G0037380 Dexi6A01G0008120 Dexi6A01G0011390 Dexi6A01G0021370 Dexi6B01G0005270 Dexi6B01G0006900 Dexi6B01G0009460 Dexi6B01G0009470 Dexi6B01G0020350 Dexi7A01G0003090 Dexi7A01G0015290
Dexi7A01G0016260 Dexi7A01G0022440 Dexi7B01G0003900 Dexi7B01G0016070 Dexi7B01G0016890 Dexi7B01G0023170 Dexi8A01G0007060 Dexi8A01G0008680 Dexi8A01G0010030 Dexi8A01G0010040 Dexi8A01G0013270 Dexi8B01G0005990 Dexi8B01G0007590 Dexi8B01G0008980 Dexi8B01G0008990 Dexi9A01G0001080 Dexi9A01G0007820 Dexi9A01G0018270 Dexi9A01G0021160 Dexi9A01G0022950 Dexi9A01G0022960 Dexi9A01G0024650 Dexi9A01G0024660 Dexi9A01G0024670 Dexi9A01G0029560
Dexi9A01G0034280 Dexi9A01G0042220 Dexi9A01G0042780 Dexi9A01G0046350 Dexi9A01G0049620 Dexi9B01G0000980 Dexi9B01G0007470 Dexi9B01G0020680 Dexi9B01G0022420 Dexi9B01G0022430 Dexi9B01G0023460 Dexi9B01G0023470 Dexi9B01G0023480 Dexi9B01G0028440 Dexi9B01G0033040 Dexi9B01G0041350 Dexi9B01G0041890 Dexi9B01G0045740 Dexi9B01G0049150 DexiUA01G0000430 DexiUA01G0006520 DexiUA01G0013620 DexiUA01G0021540 DexiUA01G0022870 DexiUA01G0022880
DexiUA01G0022890 DexiUA01G0023940 DexiUA01G0024400
